Organism: Gloeocapsopsis dulcis AAB1 = 1H9. Proteins placed by automatic annotation (unreviewed entries).

Sub-pathway: FMN from riboflavin (ATP route)
Step 1 of 1: riboflavin kinase (EC 2.7.1.26); FAD synthase (EC 2.7.7.2). Genes: BWI75_08075 (A0A6N8FT79)
  riboflavin + ATP = FMN + ADP + H(+) [RHEA:14357]
  FMN + ATP + H(+) = FAD + diphosphate [RHEA:17237]

Pathway: FMN biosynthesis (cofactor biosynthesis) in Gloeocapsopsis dulcis AAB1 = 1H9.
